MapMan bin: Protein translocation > nucleus > nucleocytoplasmic transport > nuclear pore complex (NPC) > central subcomplex > nucleoporin (NUP98)
Species: Glycine max
Database: MapMan bin assignment (PLAZA 5.0)
Identifier: 23.5.1.1.6.1
Parent bin: Protein translocation > nucleus > nucleocytoplasmic transport > nuclear pore complex (NPC) > central subcomplex

Genes assigned to this bin (2):
- LOC100786534 (nuclear pore complex protein NUP98A)
- LOC100789177 (nuclear pore complex protein NUP98A)
